Clusters of the STRING functional association network
Organism: Sorghum bicolor
Each line gives the genes, then the name.

A0A194YKK8, A0A194YQL4, A0A194YRR6, A0A1B6Q0N9, A0A1B6Q5C1, A0A1B6Q6Z1, A0A1B6QF99, A0A1W0VRR8, A0A1W0VWY3, A0A1W0W719, A0A1Z5R999, A0A1Z5RGM5, A0A1Z5RIC0, A0A1Z5S8R3, A0A1Z5S8S0, C5WP20_SORBI, C5WQZ7_SORBI, C5WUZ8_SORBI, C5X3W9_SORBI, C5X8P0_SORBI, C5XLQ0_SORBI, C5XQV5_SORBI, C5XWC6_SORBI, C5XXL2_SORBI, C5XZA9_SORBI, SORBI_3K027700, SORBI_3K017300, C5Y3K5_SORBI, C5YA92_SORBI, C5YA97_SORBI, C5YAA4_SORBI, C5YHH2_SORBI, C5Z059_SORBI, C5Z5F8_SORBI, C5Z695_SORBI -> Mixed, incl. Heavy metal-associated isoprenylated plant protein 47, and Plant protein of unknown function
A0A194YKK8, A0A194YQL4, A0A194YRR6, A0A1B6Q0N9, A0A1B6Q5C1, A0A1B6QF99, A0A1W0VWY3, A0A1Z5R999, A0A1Z5RGM5, A0A1Z5RIC0, A0A1Z5S8R3, A0A1Z5S8S0, C5WP20_SORBI, C5WQZ7_SORBI, C5WUZ8_SORBI, C5X3W9_SORBI, C5X8P0_SORBI, C5XLQ0_SORBI, C5XQV5_SORBI, C5XWC6_SORBI, C5XXL2_SORBI, C5XZA9_SORBI, SORBI_3K027700, SORBI_3K017300, C5Y3K5_SORBI, C5YA92_SORBI, C5YAA4_SORBI, C5YHH2_SORBI, C5Z5F8_SORBI, C5Z695_SORBI -> Mixed, incl. Heavy metal-associated isoprenylated plant protein 47, and ZCF37
A0A194YKK8, A0A194YQL4, A0A194YRR6, A0A1B6Q0N9, A0A1W0VWY3, A0A1Z5R999, A0A1Z5RGM5, A0A1Z5RIC0, A0A1Z5S8R3, A0A1Z5S8S0, C5WQZ7_SORBI, C5WUZ8_SORBI, C5XLQ0_SORBI, C5XWC6_SORBI, C5XXL2_SORBI, C5XZA9_SORBI, SORBI_3K027700, SORBI_3K017300, C5Y3K5_SORBI, C5YA92_SORBI, C5Z5F8_SORBI, C5Z695_SORBI -> Mixed, incl. Heavy metal-associated isoprenylated plant protein 47, and Non-specific lipid-transfer protein type 2
A0A194YKK8, A0A194YQL4, A0A194YRR6, A0A1B6Q0N9, A0A1Z5R999, A0A1Z5RGM5, A0A1Z5S8R3, C5XLQ0_SORBI, SORBI_3K027700, SORBI_3K017300, C5Z5F8_SORBI, C5Z695_SORBI -> Mixed, incl. Non-specific lipid-transfer protein type 2, and Heavy metal-associated isoprenylated plant protein 47
A0A194YRR6, A0A1Z5RGM5, SORBI_3K017300, C5Z5F8_SORBI, C5Z695_SORBI -> Mixed, incl. Regulation of amine transport, and Non-specific lipid-transfer protein type 2
A0A194YQL4, A0A1B6Q0N9, A0A1Z5S8R3, C5XLQ0_SORBI, SORBI_3K027700 -> Mixed, incl. Regulation of histone H3-K4 methylation, and Non-specific lipid-transfer protein type 2
A0A1Z5S8S0, C5WQZ7_SORBI, C5XWC6_SORBI, C5XXL2_SORBI, C5XZA9_SORBI, C5Y3K5_SORBI -> Mixed, incl. ZCF37, and Uncharacterized protein At3g17950-like
A0A1B6QF99, C5WP20_SORBI, C5X3W9_SORBI, C5X8P0_SORBI, C5XQV5_SORBI, C5YHH2_SORBI -> Mixed, incl. Uncharacterised conserved protein UCP031279, and ZCF37
A0A1B6QBD1, C5WQZ6_SORBI, C5YA94_SORBI, CSPL1_SORBI, C5YPT0_SORBI -> Mixed, incl. Multicellular organism growth, and Heavy metal-associated isoprenylated plant protein 47
A0A1B6QI04, C5XZW5_SORBI, C5YDM3_SORBI, C5YH84_SORBI, C5YIP8_SORBI -> Mixed, incl. Epidermal cell fate specification, and Macro domain-like
A0A1B6Q8Z7, A0A1Z5S871, A0A1Z5SC85, C5X6B3_SORBI, C5XGN6_SORBI -> D-ala D-ala ligase N-terminus, and Twinkle-like protein
A0A194YJQ9, A0A194YMS8, A0A1B6PAA0, A0A1B6PN33, A0A1B6QCT8, A0A1B6QD29, A0A1W0VSH6, A0A1W0W1M3, A0A1W0W208, A0A1W0W6Q1, A0A1Z5R852, A0A1Z5RLV3, A0A1Z5S643, A0A1Z5S730, A0A1Z5S993, A0A1Z5SAP1, C5X038_SORBI, C5X8B3_SORBI, C5XA43_SORBI, C5XCH6_SORBI, C5XDZ4_SORBI, C5XP62_SORBI, C5XTJ6_SORBI, C5XVF0_SORBI, C5YEJ1_SORBI, C5YFL5_SORBI, C5YK01_SORBI, C5YMJ4_SORBI, C5YVG8_SORBI, C5Z0Z4_SORBI -> Mostly uncharacterized, incl. Regulation of secondary shoot formation, and VASCULAR-RELATED UNKNOWN PROTEIN
A0A194YMS8, A0A1B6PAA0, A0A1B6QCT8, A0A1W0W1M3, A0A1W0W6Q1, A0A1Z5R852, A0A1Z5RLV3, A0A1Z5S730, C5X8B3_SORBI, C5XP62_SORBI, C5XVF0_SORBI, C5YEJ1_SORBI, C5YMJ4_SORBI, C5YVG8_SORBI, C5Z0Z4_SORBI -> Mostly uncharacterized, incl. SPEAR family, and Transcription factor BHLH95-like
A0A194YMS8, A0A1B6PAA0, A0A1B6QCT8, A0A1W0W1M3, A0A1W0W6Q1, A0A1Z5RLV3, A0A1Z5S730, C5X8B3_SORBI, C5YEJ1_SORBI, C5YVG8_SORBI -> Mixed, incl. SPEAR family, and Heavy metal binding protein HIPP-like
A0A194YMS8, A0A1B6QCT8, A0A1W0W6Q1, C5X8B3_SORBI, C5YVG8_SORBI -> Mixed, incl. SPEAR family, and Senescence regulator
A0A194YJQ9, A0A1B6QD29, A0A1W0VSH6, A0A1W0W208, A0A1Z5S643, A0A1Z5S993, A0A1Z5SAP1, C5X038_SORBI, C5XA43_SORBI, C5XCH6_SORBI, C5XDZ4_SORBI, C5XTJ6_SORBI, C5YK01_SORBI -> Mixed, incl. Regulation of secondary shoot formation, and VASCULAR-RELATED UNKNOWN PROTEIN
A0A1W0VSH6, A0A1W0W208, C5XA43_SORBI, C5XTJ6_SORBI, C5YK01_SORBI -> Mixed, incl. VASCULAR-RELATED UNKNOWN PROTEIN, and Phytosulfokine
A0A1B6QD29, A0A1Z5S643, A0A1Z5S993, A0A1Z5SAP1, C5X038_SORBI, C5XDZ4_SORBI -> Mixed, incl. Regulation of secondary shoot formation, and Synthesis of Lipoxins (LX)
A0A1B6P8S2, A0A1B6P9V0, A0A1B6PQ25, A0A1B6Q7T3, A0A1B6QKY1, A0A1W0VZ02, A0A1W0VZ31, A0A1W0W7B9, A0A1Z5R2E1, A0A1Z5RCW5, A0A1Z5REJ0, C5WMU4_SORBI, C5XDM7_SORBI, C5XE72_SORBI, C5XFI0_SORBI, C5XKF4_SORBI, C5XX41_SORBI, C5Y2Y1_SORBI, C5YAV6_SORBI, C5YFH2_SORBI, C5YGJ7_SORBI, CSPLK_SORBI -> Mixed, incl. Ubiquitin family, and Epidermal cell fate specification
A0A1B6P8S2, A0A1B6P9V0, A0A1B6Q7T3, A0A1B6QKY1, A0A1W0VZ02, A0A1W0VZ31, A0A1W0W7B9, C5WMU4_SORBI, C5XE72_SORBI, C5XFI0_SORBI, C5XKF4_SORBI, C5Y2Y1_SORBI, C5YFH2_SORBI -> Mixed, incl. Terpene catabolic process, and Ubiquitin family
A0A1B6P8S2, A0A1B6P9V0, A0A1B6Q7T3, A0A1W0VZ31, C5WMU4_SORBI, C5XE72_SORBI, C5XKF4_SORBI, C5YFH2_SORBI -> Mostly uncharacterized, incl. AP2/ERF domain
A0A1B6PQ25, A0A1Z5RCW5, C5YAV6_SORBI, C5YGJ7_SORBI, CSPLK_SORBI -> Mixed, incl. Epidermal cell fate specification, and Cytokinin-induced F-Box protein AT3G44326-like
C5XA66_SORBI, C5XLU0_SORBI, C5XTQ2_SORBI, C5YJ55_SORBI, C5YJR1_SORBI -> Mixed, incl. Flowering, and Protein NDR1-like
A0A194YLY7, A0A1B6P9S1, A0A1W0W6E6, C5XGQ4_SORBI, C5XLZ4_SORBI, C5XW25_SORBI -> Mixed, incl. Gibberellin regulated protein, and Domain of unknown function DUF4005
A0A1B6P7N1, A0A1B6PCX9, A0A1B6QBR4, A0A1B6QQZ3, A0A1W0VVY6, A0A1W0VZP6, C5WS45_SORBI, C5XDL3_SORBI, C5XFL5_SORBI, C5XLN4_SORBI -> Mixed, incl. Regulation of seed dormancy process, and Uncharacterized protein At4g37920-like
A0A1B6P7N1, A0A1B6QBR4, A0A1W0VZP6, C5XDL3_SORBI, C5XFL5_SORBI -> Regulation of seed dormancy process, and B3 domain-containing transcription factor LEC2-like
A0A194YS27, A0A1W0VTI9, A0A1Z5RQI3, C5XY60_SORBI, C5Y1Q5_SORBI -> Fanconi anaemia nuclear complex, and ATP-dependent protease La (LON) substrate-binding domain
A0A1B6PSZ9, A0A1Z5R8V0, A0A1Z5RED1, C5WTS6_SORBI, C5WVL7_SORBI, C5XK17_SORBI, C5Y203_SORBI, C5YN82_SORBI, C5Z1S6_SORBI, C5Z4C9_SORBI, C5Z9E8_SORBI -> Mixed, incl. Strigolactone metabolic process, and Terpene catabolic process
A0A1B6PSZ9, A0A1Z5RED1, C5XK17_SORBI, C5Y203_SORBI, C5YN82_SORBI -> Strigolactone metabolic process, and Terpene catabolic process
A0A1Z5R8V0, C5WVL7_SORBI, C5Z1S6_SORBI, C5Z4C9_SORBI, C5Z9E8_SORBI -> Mixed, incl. Negative regulation of seed germination, and Arbuscular mycorrhizal association
A0A1B6PM87, A0A1B6Q1I4, A0A1B6Q226, A0A1W0W6J5, A0A1W0W7S6, C5WU73_SORBI, C5XJI1_SORBI, C5Y150_SORBI, C5YCX6_SORBI, C5YLB0_SORBI, C5YV95_SORBI, C5Z119_SORBI, C5Z2V4_SORBI, C5Z4C1_SORBI -> Mixed, incl. Glycosyl transferase CAP10 domain, and Protein ENHANCED DISEASE RESISTANCE 2-like
A0A1B6PM87, A0A1B6Q1I4, A0A1W0W7S6, C5YLB0_SORBI, C5Z4C1_SORBI -> Glycosyl transferase CAP10 domain, and Protein ENHANCED DISEASE RESISTANCE 2-like
A0A1B6Q226, C5WU73_SORBI, C5XJI1_SORBI, C5Y150_SORBI, C5YV95_SORBI -> Triose phosphate/phosphoenolpyruvate translocator, and Mpv17/PMP22
A0A194YT15, A0A1B6P5Z0, A0A1B6Q8Q3, A0A1Z5R0A3, A0A1Z5R1A5, A0A1Z5R874, A0A1Z5RDZ3, A0A1Z5RPW2, C5XL73_SORBI, C5YGI9_SORBI, C5YY34_SORBI, C5YZU6_SORBI -> Mixed, incl. WAT1-related protein, and PAN-like domain
A0A1Z5R0A3, A0A1Z5RDZ3, A0A1Z5RPW2, C5YGI9_SORBI, C5YY34_SORBI -> WAT1-related protein, and Phytocyanin
A0A1B6PI80, A0A1Z5S9D6, A0A1Z5SAF0, C5WRB9_SORBI, C5YIC0_SORBI -> Mixed, incl. Pre-mRNA-splicing factor Spp2-like, and 3-hydroxyacyl-[acyl-carrier-protein] dehydratase activity
A0A1B6Q5A3, A0A1B6QMZ1, A0A1B6QQ90, C5X1J3_SORBI, C5XCG1_SORBI, C5XJN4_SORBI -> SPEAR family, and Homeobox-leucine zipper protein, class I, plant
SORBI_K008100, A0A194YT66, A0A1B6P760, A0A1B6QPL9, A0A1W0W3S3, C5WNY4_SORBI, C5XLX7_SORBI, C5YPC1_SORBI -> Mixed, incl. Myo-inositol hexakisphosphate metabolic process, and Metalloenzyme
A0A1B6PNR8, A0A1Z5R2W9, A0A1Z5RF62, C5YDI2_SORBI, C5YHC8_SORBI, C5Z246_SORBI -> Mixed, incl. Cyclin PHO80-like, and J-protein Zuotin/DnaJC2
A0A194YQ60, A0A1B6P8K7, A0A1B6PAF5, A0A1B6PER0, A0A1B6PPE2, A0A1B6Q351, A0A1B6Q5L2, A0A1B6Q779, A0A1B6Q7M4, A0A1B6QA93, A0A1B6QLT1, A0A1W0W031, A0A1W0W2D8, A0A1W0W7J0, A0A1Z5R2A3, A0A1Z5R3Q3, A0A1Z5REW1, A0A1Z5RGB3, A0A1Z5RJ97, A0A1Z5RQP7, A0A1Z5SB74, C5WXW6_SORBI, C5X0G6_SORBI, C5X527_SORBI, C5X5B7_SORBI, C5XGE5_SORBI, C5XHZ5_SORBI, C5XLY5_SORBI, C5XND7_SORBI, C5XP12_SORBI, C5XPJ5_SORBI, C5XPW0_SORBI, C5XR52_SORBI, C5XYM3_SORBI, C5Y4M3_SORBI, C5Y4T4_SORBI, C5Y5D4_SORBI, C5Y5D5_SORBI, C5Y5D6_SORBI, C5YE38_SORBI, C5YEX2_SORBI, C5YFC1_SORBI, C5YMH6_SORBI, C5YQM7_SORBI, C5YRQ1_SORBI, C5YSA2_SORBI, C5YZL0_SORBI, C5Z1V4_SORBI, C5Z2M3_SORBI, C5Z5L2_SORBI, C5Z7F6_SORBI, Q1KSB7_SORBI -> Mostly uncharacterized, incl. Barwin family, and Protein of unknown function DUF4666
